Phosphatidylethanolamine biosynthesis in Diacronema lutheri

Class: Phospholipid metabolism. Proteins placed by automatic annotation (unreviewed entries).

Other members. Genes: KFE25_010995 (A0A8J5X787), KFE25_005857 (A0A8J6CC13)
